MapMan bin: Phytohormone action > auxin > perception and signal transduction > transcriptional repressor (IAA/AUX)
Species: Tripterygium wilfordii
Database: MapMan bin assignment (PLAZA 5.0)
Identifier: 11.2.2.2
Parent bin: Phytohormone action > auxin > perception and signal transduction

Genes assigned to this bin (33):
- TWI09G0263
- TWI09G0413
- TWI09G0444
- TWI12G0494
- TWI12G0496
- TWI12G0526
- TWI12G0595
- TWI12G0657
- TWI12G0776
- TWI12G1208
- TWI18G0145
- TWI18G0463
- TWI18G0469
- TWI18G1084
- TWI18G1119
- TWI23G0820
- TWI31G0022
- TWI32G1086
- TWI32G1278
- TWI34G0446
- TWI34G1077
- TWI53G0914
- TWI53G1803
- TWI56G0618
- TWI56G0853
- TWI63G1260
- TWI63G1735
- TWI73G0445
- TWI73G0564
- TWI73G0908
- TWI75G0460
- TWI75G1657
- TWI77G0753
